Reactions without an EC number in the metabolic network bigg_iAF1260 of Escherichia coli (strain K12) (part 2 of 2)

- 2-Octaprenyl-3-methyl-6-methoxy-1,4-benzoquinol hydroxylase (OMMBLHX): 2 2-Octaprenyl-3-methyl-6-methoxy- 1,4-benzoquinol + O2 => 2 2-Octaprenyl-3-methyl-5-hydroxy-6-methoxy-1,4-benzoquinol [cytoplasm]. Genes: ubiF
- 2-Octaprenyl-3-methyl-6-methoxy-1,4-benzoquinol hydroxylase (anaerobic) (OMMBLHX3): 2-Octaprenyl-3-methyl-6-methoxy- 1,4-benzoquinol + NAD(+) + 2 ATP + 3 H2O => 2 ADP + NADH + 2-Octaprenyl-3-methyl-5-hydroxy-6-methoxy-1,4-benzoquinol + 3 H(+) + 2 phosphate [cytoplasm]
- Ferroxamine reductase (FEOXAMR1): FADH2 + 2 Ferroxamine => FAD + 2 Fe(2+) + 2 desferrioxamine B [cytoplasm]
- Ferroxamine reductase (FEOXAMR2): FMNH2 + 2 Ferroxamine => FMN + 2 Fe(2+) + 2 desferrioxamine B [cytoplasm]
- Ferroxamine reductase (FEOXAMR3): 4a,5-dihydroriboflavin + 2 Ferroxamine => 2 Fe(2+) + riboflavin + 2 desferrioxamine B [cytoplasm]
- Ferroxamine Fe3-loading reaction (spontaneous) (FEOXAMexs): Fe(3+) + desferrioxamine B => Ferroxamine [extracellular region]. Genes: s0001
- Galactosyltransferase I (LPS core synthesis) (GALT1): UDP-alpha-D-glucose + Glucosyl-inner core oligosaccharide lipid A => UDP + H(+) + Galactosyl-glucosyl-inner core oligosaccharide lipid A [cytoplasm]. Genes: waaB
- Glucosyltransferase II (LPS core synthesis) (GLCTR2): UDP-alpha-D-glucose + Galactosyl-glucosyl-inner core oligosaccharide lipid A => UDP + H(+) + Glucosyl-galactosyl-glucosyl-inner core oligosaccharide lipid A [cytoplasm]. Genes: waaO
- Glucosyltransferase III (LPS core synthesis) (GLCTR3): UDP-alpha-D-glucose + Glucosyl-galactosyl-glucosyl-inner core oligosaccharide lipid A => UDP + H(+) + Glucosyl-glucosyl-galactosyl-glucosyl-inner core oligosaccharide lipid A [cytoplasm]. Genes: waaJ
- Murein crosslinking transpeptidase 1B:(A2pm->A2pm) (periplasm) (MCTP1Bpp): Two linked disacharide pentapeptide murein units (uncrosslinked, middle of chain) => D-alanyl-D-alanine + Two disacharide linked murein units, pentapeptide corsslinked tripeptide (A2pm->A2pm) (middle of chain) [periplasmic space]. Genes: mrcA or mrcB
- Murein crosslinking transpeptidase 1A:(A2pm->D-ala) (periplasm) (MCTP2App): 6 H(+) + Three linked disacharide pentapeptide murein units (uncrosslinked, middle of chain) => 2 D-alanine + three disacharide linked murein units (pentapeptide crosslinked tetrapeptide (A2pm->D-ala) tetrapeptide corsslinked tetrapeptide (A2pm->D-ala)) (middle of chain) [periplasmic space]. Genes: ftsI or mrdA or mrcA or mrcB
- Murein D,D-endopeptidase (murein4px4p) (periplasm) (MDDEP1pp): H(+) + two disacharide linked murein units, tetrapeptide crosslinked tetrapeptide (A2pm->D-ala) (middle of chain) + H2O => Two linked disacharide tetrapeptide murein units (uncrosslinked, middle of chain) [periplasmic space]. Genes: dacB or mepA or pbpG
- Murein D,D-endopeptidase (murein4px4px4p) (periplasm) (MDDEP4pp): Three disacharide linked murein units (tetrapeptide crosslinked tetrapeptide (A2pm->D-ala) & tetrapeptide corsslinked tetrapeptide (A2pm->D-ala)) (middle of chain) + H2O => three disacharide linked murein units (tetrapeptide crosslinked tetrapeptide (A2pm->D-ala), one uncrosslinked tetrapaptide) (middle of chain) [periplasmic space]. Genes: dacB or mepA or pbpG
- Murein L,D-endopeptidase (murein3px3p) (periplasm) (MLDEP1pp): two disacharide linked murein units, tripeptide crosslinked tripeptide (A2pm->A2pm) (middle of chain) + H2O => 4 H(+) + Two linked disacharide tripeptide murein units (uncrosslinked, middle of chain) [periplasmic space]
- Murein L,D-endopeptidase (murein5px3p) (periplasm) (MLDEP2pp): Two disacharide linked murein units, pentapeptide corsslinked tripeptide (A2pm->A2pm) (middle of chain) + H2O => Two linked disacharide pentapeptide and tripeptide murein units (uncrosslinked, middle of chain) [periplasmic space]
- Murein lytic transglycosylase (murein4p4p) (periplasm) (MLTGY1pp): Two linked disacharide tetrapeptide murein units (uncrosslinked, middle of chain) => 2 N-Acetyl-D-glucosamine(anhydrous)N-Acetylmuramyl-tetrapeptide [periplasmic space]. Genes: emtA or mltA or mltB or mltC or slt
- Murein lytic transglycosylase (murein4p3p) (periplasm) (MLTGY2pp): Two linked disacharide tetrapeptide and tripeptide murein units (uncrosslinked, middle of chain) => N-Acetyl-D-glucosamine(anhydrous)N-Acetylmuramyl-tripeptide + N-Acetyl-D-glucosamine(anhydrous)N-Acetylmuramyl-tetrapeptide [periplasmic space]. Genes: emtA or mltA or mltB or mltC or slt
- Murein lytic transglycosylase (murein3p3p) (periplasm) (MLTGY3pp): Two linked disacharide tripeptide murein units (uncrosslinked, middle of chain) => 2 N-Acetyl-D-glucosamine(anhydrous)N-Acetylmuramyl-tripeptide [periplasmic space]. Genes: emtA or mltA or mltB or mltC or slt
- Murein lytic transglycosylase (murein4px4p4p) (periplasm) (MLTGY4pp): three disacharide linked murein units (tetrapeptide crosslinked tetrapeptide (A2pm->D-ala), one uncrosslinked tetrapaptide) (middle of chain) => H(+) + two disacharide linked murein units, tetrapeptide crosslinked tetrapeptide (A2pm->D-ala) (middle of chain) + N-Acetyl-D-glucosamine(anhydrous)N-Acetylmuramyl-tetrapeptide [periplasmic space]. Genes: emtA or mltA or mltB or mltC or slt
- UDP-N-acetylmuramate:L-alanyl-gamma-D-glutamyl-meso-diaminopimelate-D-alanine ligase (UM4PL): UDP-N-acetyl-alpha-D-muramate + ATP + L-alanine-D-glutamate-meso-2,6-diaminoheptanedioate-D-alanine => ADP + UDP-N-acetylmuramoyl-L-alanyl-D-gamma-glutamyl-meso-2,6-diaminopimelate-D-alanine + H(+) + phosphate [cytoplasm]. Genes: mpl
- 5'-deoxyadenosine nuclosidase (5DOAN): 5'-deoxyadenosine + H2O => adenine + 5'-deoxyribose [cytoplasm]. Genes: mtn
- UDP-N-acetylglucosamine:undecaprenylphosphate N-acetylglucosamine -1-phosphate transferase (ACGAMT): UDP-N-acetyl-alpha-D-glucosamine + Undecaprenyl phosphate => Undecaprenyl diphospho N-acetyl-glucosamine + UMP + H(+) [cytoplasm]. Genes: wecA
- N-Acetyl-D-glucosamine(anhydrous)N-Acetylmuramyl-tripeptide beta -1,4-N-acetylglucosaminidase (AGM3PH): N-Acetyl-D-glucosamine(anhydrous)N-Acetylmuramyl-tripeptide + H2O => N-acetyl-D-glucosamine + 1,6-anhydrous-N-Acetylmuramyl-tripeptide [cytoplasm]. Genes: nagZ
- N-Acetyl-D-glucosamine(anhydrous)N-Acetylmuramyl-tetrapeptide amidase (periplasm) (AGM4PApp): N-Acetyl-D-glucosamine(anhydrous)N-Acetylmuramyl-tetrapeptide + H2O => N-Acetyl-D-glucosamine(anhydrous)N-Acetylmuramic acid + L-alanine-D-glutamate-meso-2,6-diaminoheptanedioate-D-alanine [periplasmic space]. Genes: amiA or amiB or amiC
- N-Acetyl-D-glucosamine(anhydrous)N-Acetylmuramyl-tetrapeptide amidase (AGM4PA): N-Acetyl-D-glucosamine(anhydrous)N-Acetylmuramyl-tetrapeptide + H2O => N-Acetyl-D-glucosamine(anhydrous)N-Acetylmuramic acid + L-alanine-D-glutamate-meso-2,6-diaminoheptanedioate-D-alanine [cytoplasm]. Genes: ampD
- N-Acetyl-D-glucosamine(anhydrous)N-Acetylmuramyl-tetrapeptide L,D-carboxypeptidase (periplasmic) (AGM4PCPpp): N-Acetyl-D-glucosamine(anhydrous)N-Acetylmuramyl-tetrapeptide + H2O => D-alanine + N-Acetyl-D-glucosamine(anhydrous)N-Acetylmuramyl-tripeptide [periplasmic space]
- N-Acetyl-D-glucosamine(anhydrous)N-Acetylmuramyl-tetrapeptide L,D-carboxypeptidase (AGM4PCP): N-Acetyl-D-glucosamine(anhydrous)N-Acetylmuramyl-tetrapeptide + H2O => D-alanine + N-Acetyl-D-glucosamine(anhydrous)N-Acetylmuramyl-tripeptide [cytoplasm]. Genes: ldcA
- N-Acetyl-D-glucosamine(anhydrous)N-Acetylmuramyl-tetrapeptide beta -1,4-N-acetylglucosaminidase (AGM4PH): N-Acetyl-D-glucosamine(anhydrous)N-Acetylmuramyl-tetrapeptide + H2O => N-acetyl-D-glucosamine + 1,6-anhydrous-N-Acetylmuramyl-tetrapeptide [cytoplasm]. Genes: nagZ
- Apolipoprotein N-acyltransferase (phosphatidylethanolamine, periplasm) (ALPATE160pp): 1,2-dihexadecanoyl-sn-glycero-3-phosphoethanolamine + apolipoprotein => 2-hexadecanoyl-sn-glycero-3-phosphoethanolamine + Lipoprotein [periplasmic space]. Genes: lnt and lpp
- Anhydrous-N-Acetylmuramyl-tripeptide amidase (AM3PA): H(+) + 1,6-anhydrous-N-Acetylmuramyl-tripeptide + H2O => L-alanyl-gamma-D-glutamyl-meso-2,6-diaminoheptanedioate + 1,6-anhydrous-N-Acetylmuramate [cytoplasm]. Genes: ampD
- Anhydrous-N-Acetylmuramyl-tetrapeptide amidase (AM4PA): 1,6-anhydrous-N-Acetylmuramyl-tetrapeptide + H2O => L-alanine-D-glutamate-meso-2,6-diaminoheptanedioate-D-alanine + 1,6-anhydrous-N-Acetylmuramate [cytoplasm]. Genes: ampD
- Anhydrous-N-Acetylmuramyl-tetrapeptide L,D-carboxypeptidase (AM4PCP): 1,6-anhydrous-N-Acetylmuramyl-tetrapeptide + H2O => D-alanine + 1,6-anhydrous-N-Acetylmuramyl-tripeptide [cytoplasm]. Genes: ldcA
- Aminopeptidase (pro-gly) (AMPTASEPG): L-prolinylglycine + H2O => L-proline + glycine [cytoplasm]. Genes: pepA or pepN or pepB or pepD
- 1,6-anhydrous-N-Acetylmuramate kinase (ANHMK): ATP + 1,6-anhydrous-N-Acetylmuramate + H2O => N-acetyl-beta-D-muramate 6-phosphate + ADP + H(+) [cytoplasm]. Genes: anmK
- Aerobactin reductase (ARBTNR1): 2 Aerobactin + FADH2 => 2 aerobactin + FAD + 2 Fe(2+) [cytoplasm]
- Aerobactin reductase (ARBTNR2): 2 Aerobactin + FMNH2 => 2 aerobactin + FMN + 2 Fe(2+) [cytoplasm]
- Cardiolipin hydrolase (periplasm, n-C16:0) (CLPNH160pp): Cardiolipin (tetrahexadecanoyl, n-C16:0) + H2O => dipalmitoyl phosphatidylglycerol + 1,2-dihexadecanoyl-sn-glycero-3-phosphate [periplasmic space]
- Cardiolipin synthase (periplasmic, n-C16:0) (CLPNS160pp): 2 dipalmitoyl phosphatidylglycerol <=> Cardiolipin (tetrahexadecanoyl, n-C16:0) + 2 H(+) + glycerol [periplasmic space]. Genes: clsA or clsB
- Coprogen(Fe(III)) reductase (CPGNR1): FADH2 + 2 Coprogen => FAD + 2 Fe(2+) + 2 desferricoprogen [cytoplasm]
- Coprogen(Fe(III)) reductase (CPGNR2): FMNH2 + 2 Coprogen => FMN + 2 Fe(2+) + 2 desferricoprogen [cytoplasm]
- Coprogen(Fe(III)) reductase (CPGNR3): 2 Coprogen + 4a,5-dihydroriboflavin => 2 Fe(2+) + riboflavin + 2 desferricoprogen [cytoplasm]
- Coprogen Fe-loading reaction (spontaneaous) (CPGNexs): Fe(3+) + desferricoprogen => Coprogen [extracellular region]. Genes: s0001
- DATP amine hydrolysis (spontaneous) (DATPHs): H(+) + dATP + H2O => dITP + NH4(+) [cytoplasm]. Genes: s0001
- 2,3-dihydroxybenzoylserine hydrolase (DHBSH): N-(2,3-dihydroxybenzoyl)-L-serine + H2O => 2,3-dihydroxybenzoate + L-serine [cytoplasm]
- DsbD reductase (DSBDR): Thioredoxin + Fused thiol:disulfide interchange protein (oxidized) => [thioredoxin]-disulfide + Fused thiol:disulfide interchange protein (reduced) [cytoplasm]. Genes: (dsbD and trxC) or (dsbD and trxA)
- Release of Fe(III) from ferric 2,3-dihydroxybenzoylserine (FE3DHBZR): Ferric 2,3-dihydroxybenzoylserine => Fe(3+) + N-(2,3-dihydroxybenzoyl)-L-serine [cytoplasm]
- Fe(III)hydroxamate reductase (FE3HOXR1): FADH2 + 2 Fe(III)hydroxamate => FAD + 2 Fe(2+) + 2 Fe(III)hydoxamate, unloaded [cytoplasm]
- Fe(III)hydroxamate reductase (FE3HOXR2): FMNH2 + 2 Fe(III)hydroxamate => FMN + 2 Fe(2+) + 2 Fe(III)hydoxamate, unloaded [cytoplasm]
- Fe(III)hydroxamate reductase (FE3HOXR3): 4a,5-dihydroriboflavin + 2 Fe(III)hydroxamate => 2 Fe(2+) + riboflavin + 2 Fe(III)hydoxamate, unloaded [cytoplasm]
- Fe(III) hydroxamate Fe-loading reaction (spontaneaous) (FE3HOXexs): Fe(3+) + Fe(III)hydoxamate, unloaded => Fe(III)hydroxamate [extracellular region]. Genes: s0001
- Fe(III) reduction (FE3Ri): FADH2 + 2 Fe(3+) => FAD + 2 Fe(2+) [cytoplasm]. Genes: fre
- Ferrichrome reductase (FECRMR1): FADH2 + 2 Ferrichrome => 2 deferrichrome + FAD + 2 Fe(2+) [cytoplasm]
- Ferrichrome reductase (FECRMR2): FMNH2 + 2 Ferrichrome => 2 deferrichrome + FMN + 2 Fe(2+) [cytoplasm]
- Ferrichrome reductase (FECRMR3): 4a,5-dihydroriboflavin + 2 Ferrichrome => 2 deferrichrome + 2 Fe(2+) + riboflavin [cytoplasm]
- Ferrichrome Fe(III)-loading reaction (spontaneous) (FECRMexs): deferrichrome + Fe(3+) => Ferrichrome [extracellular region]. Genes: s0001
- L-glutamate 5-semialdehyde dehydratase (spontaneous) (G5SADs): L-glutamate 5-semialdehyde => (S)-1-pyrroline-5-carboxylate + H(+) + H2O [cytoplasm]. Genes: s0001
- Diacylglycerol kinase (n-C14:0) (DAGK140): ATP + 1,2 ditetradecanoylglycerol => ADP + H(+) + dimyristoyl phosphatidic acid [cytoplasm]. Genes: dgkA
- GTP amine hydrolysis (spontaneous) (GTPHs): GTP + H(+) + H2O => XTP + NH4(+) [cytoplasm]. Genes: s0001
- Phytase (periplasm) (PHYTSpp): 1D-myo-inositol hexakisphosphate + 6 H2O => myo-inositol + 6 phosphate [periplasmic space]. Genes: appA
- Ribose 5-phosphate phosphatase (R5PPpp): alpha-D-ribofuranose 5-phosphate + H2O => D-ribose + 2 H(+) + phosphate [periplasmic space]. Genes: aphA
- Ribose 5-phosphate phosphatase (R5PP): alpha-D-ribofuranose 5-phosphate + H2O => D-ribose + 2 H(+) + phosphate [cytoplasm]. Genes: ybiV
- LPS heptose kinase I (LPS core synthesis) (HEPK1): Heptosyl-heptosyl-kdo2-lipidA + ATP => ADP + H(+) + phospho-heptosyl-heptosyl-Kdo2-lipidA [cytoplasm]. Genes: waaP
- Adentylate kinase (ITP) (ADK4): ITP + AMP <=> IDP + ADP [cytoplasm]. Genes: adk
- N-Acetyl-D-glucosamine(anhydrous)N-Acetylmuramyl beta -1,4-N-acetylglucosaminidase (AGMH): N-Acetyl-D-glucosamine(anhydrous)N-Acetylmuramic acid + H2O => N-acetyl-D-glucosamine + 1,6-anhydrous-N-Acetylmuramate [cytoplasm]. Genes: nagZ
- Aerobactin reductase (ARBTNR3): 2 Aerobactin + 4a,5-dihydroriboflavin => 2 aerobactin + 2 Fe(2+) + riboflavin [cytoplasm]
- Aerobactin Fe-loading reaction (spontaneous) (ARBTNexs): aerobactin + Fe(3+) => Aerobactin [extracellular region]. Genes: s0001
- D-Carnitine-CoA Ligase (CRNDCAL2): D-Carnitine + CoA + ATP => ADP + (S)-carnitinyl-CoA + phosphate [cytoplasm]. Genes: caiC
- Fructoselysine phosphate deglycase (FRULYSDG): Fructoselysine Phosphate + H2O <=> D-glucose 6-phosphate + L-lysine + H(+) [cytoplasm]. Genes: frlB
- Quinol monooxygenase (Ubiquinol-8) (QMO2): ubiquinol-8 + 2 O2 => 2 superoxide + ubiquinone-8 + 2 H(+) [cytoplasm]. Genes: ygiN
- 4,5-dihydroxy-2,3-pentanedione cyclization (spontaneous) (DHPTDCs): (S)-4,5-dihydroxypentane-2,3-dione => 4-hydroxy-5-methyl-3-furanone + H2O [cytoplasm]. Genes: s0001
- Tetrapeptide L,D-carboxypeptidase (periplasm) (4PCPpp): H(+) + L-alanine-D-glutamate-meso-2,6-diaminoheptanedioate-D-alanine + H2O => D-alanine + L-alanyl-gamma-D-glutamyl-meso-2,6-diaminoheptanedioate [periplasmic space]
- Tetrapeptide L,D-carboxypeptidase (4PCP): H(+) + L-alanine-D-glutamate-meso-2,6-diaminoheptanedioate-D-alanine + H2O => D-alanine + L-alanyl-gamma-D-glutamyl-meso-2,6-diaminoheptanedioate [cytoplasm]. Genes: ldcA
- N-Acetyl-D-glucosamine(anhydrous)N-Acetylmuramyl-tripeptide amidase (periplasm) (AGM3PApp): H(+) + N-Acetyl-D-glucosamine(anhydrous)N-Acetylmuramyl-tripeptide + H2O => L-alanyl-gamma-D-glutamyl-meso-2,6-diaminoheptanedioate + N-Acetyl-D-glucosamine(anhydrous)N-Acetylmuramic acid [periplasmic space]. Genes: amiA or amiB or amiC
- N-Acetyl-D-glucosamine(anhydrous)N-Acetylmuramyl-tripeptide amidase (AGM3PA): H(+) + N-Acetyl-D-glucosamine(anhydrous)N-Acetylmuramyl-tripeptide + H2O => L-alanyl-gamma-D-glutamyl-meso-2,6-diaminoheptanedioate + N-Acetyl-D-glucosamine(anhydrous)N-Acetylmuramic acid [cytoplasm]. Genes: ampD
- O16 antigen polymerase (periplasm) (O16AP1pp): 2 O16 antigen undecaprenyl diphosphate + 2 H(+) => undecaprenyl diphosphate + (O16 antigen)x2 undecaprenyl diphosphate [periplasmic space]. Genes: wbbH and wzzB
- O16 antigen polymerase (periplasm) (O16AP2pp): (O16 antigen)x2 undecaprenyl diphosphate + O16 antigen undecaprenyl diphosphate + 2 H(+) => undecaprenyl diphosphate + (O16 antigen)x3 undecaprenyl diphosphate [periplasmic space]. Genes: wbbH and wzzB
- O16 antigen polymerase (periplasm) (O16AP3pp): (O16 antigen)x3 undecaprenyl diphosphate + O16 antigen undecaprenyl diphosphate + 2 H(+) => (O16 antigen)x4 undecaprenyl diphosphate + undecaprenyl diphosphate [periplasmic space]. Genes: wbbH and wzzB
- O16 anitgen (x4) ligase (periplasm) (O16A4Lpp): (O16 antigen)x4 undecaprenyl diphosphate + Core oligosaccharide lipid A => undecaprenyl diphosphate + (O16 antigen)x4 core oligosaccharide lipid A [periplasmic space]. Genes: waaL
- Glycolate oxidase (GLYCTO3): MK-8 + glycolate => Menaquinol 8 + glyoxylate [cytoplasm]. Genes: glcD and glcE and glcF
- Malate dehydrogenase (menaquinone 8 as acceptor) (MDH3): (S)-malate + MK-8 => Menaquinol 8 + oxaloacetate [cytoplasm]. Genes: mqo
- 2C-methyl-D-erythritol 2,4 cyclodiphosphate dehydratase (MECDPDH2): 2-C-methyl-D-erythritol 2,4-cyclic diphosphate + NADH + H(+) => NAD(+) + 1-hydroxy-2-methyl-2-(E)-butenyl 4-diphosphate + H2O [cytoplasm]. Genes: ispG
- NADH dehydrogenase (menaquinone-8 & 0 protons) (NADH10): NADH + MK-8 + H(+) => NAD(+) + Menaquinol 8 [cytoplasm]. Genes: ndh
- NADPH Quinone Reductase (Menaquinone-8) (NADPHQR3): MK-8 + NADPH + H(+) => NADP(+) + Menaquinol 8 [cytoplasm]. Genes: mdaB
- 2-Octaprenylphenol hydroxylase (OPHHX): 2 2-Octaprenylphenol + O2 => 2 2-Octaprenyl-6-hydroxyphenol [cytoplasm]. Genes: ubiB
- 2-Octaprenylphenol hydroxylase (anaerobic) (OPHHX3): NAD(+) + 2-Octaprenylphenol + 2 ATP + 3 H2O => 2 ADP + NADH + 2-Octaprenyl-6-hydroxyphenol + 3 H(+) + 2 phosphate [cytoplasm]
- L-allo-Threonine Aldolase (THRA2): L-allo-threonine => glycine + acetaldehyde [cytoplasm]. Genes: glyA or ltaE
- Methionine oxidation (spontaneous) (METOX1s): H2O2 + L-methionine => L-methionine (S)-S-oxide + H2O [cytoplasm]. Genes: s0001
- Methionine oxidation 2 (spontaneous) (METOX2s): H2O2 + L-methionine => L-methionine (R)-S-oxide + H2O [cytoplasm]. Genes: s0001
- 2-octaprenyl-6-methoxyphenol hydroxylase (OMPHHX): 2 2-Octaprenyl-6-methoxyphenol + O2 => 2 2-Octaprenyl-6-methoxy-1,4-benzoquinol [cytoplasm]. Genes: ubiH
- 2-octaprenyl-6-methoxyphenol hydroxylase (anaerobic) (OMPHHX3): NAD(+) + 2-Octaprenyl-6-methoxyphenol + 2 ATP + 3 H2O => 2 ADP + NADH + 2-Octaprenyl-6-methoxy-1,4-benzoquinol + 3 H(+) + 2 phosphate [cytoplasm]
- Galactofuranosyltransferase (LPS O16 antigen biosynthesis) (O16GALFT): UDP-alpha-D-galactofuranose + Glucosyl-O-acetyl-rhamanosyl-N-acetylglucosamyl-undecaprenyl diphosphate => UDP + Galactofuranosyl-glucosyl-O-acetyl-rhamanosyl-N-acetylglucosamyl-undecaprenyl diphosphate + H(+) [cytoplasm]. Genes: wbbI
- (L-seryl)adenylate synthase (SERASr): diphosphate + L-seryl-5'-AMP <=> ATP + L-serine [cytoplasm]. Genes: entF
- Trimethylamine N-oxide reductase (menaquinol 8) (TMAOR1): Menaquinol 8 + H(+) + trimethylamine N-oxide => trimethylamine + MK-8 + H2O [cytoplasm]. Genes: (dmsA and dmsB and dmsC) or (ynfE and ynfF and ynfG and ynfH)
- Phospho-L-tyrosine phosphatase (periplasmic) (TYRPpp): 4-O-phospho-L-tyrosine + H2O => L-tyrosine + phosphate [periplasmic space]. Genes: aphA
- Glucosyltransferase I (LPS O16 antigen biosynthesis) (O16GLCT1): UDP-alpha-D-glucose + O-acetyl-rhamanosyl-N-acetylglucosamyl-undecaprenyl diphosphate => UDP + Glucosyl-O-acetyl-rhamanosyl-N-acetylglucosamyl-undecaprenyl diphosphate + H(+) [cytoplasm]. Genes: wbbK
- Glucosyltransferase II (LPS O16 antigen biosynthesis) (O16GLCT2): UDP-alpha-D-glucose + Galactofuranosyl-glucosyl-O-acetyl-rhamanosyl-N-acetylglucosamyl-undecaprenyl diphosphate => UDP + O16 antigen undecaprenyl diphosphate + H(+) [cytoplasm]
- Enterochelin synthase (ENTCS): 3 L-seryl-5'-AMP + 3 2,3-dihydroxybenzoyl-5'-AMP => 6 AMP + enterobactin [cytoplasm]. Genes: entD
- Maltodextrin glucosidase (maltotetraose) (MLTG2): alpha-maltotetraose + H2O => D-glucose + alpha-maltotriose [cytoplasm]. Genes: malZ
- Rhamanosyl-N-acetylglucosamyl-undecaprenyl diphosphate O-acetyltransferase (LPS O16 antigen biosynthesis) (O16AT): acetyl-CoA + Rhamanosyl-N-acetylglucosamyl-undecaprenyl diphosphate => CoA + O-acetyl-rhamanosyl-N-acetylglucosamyl-undecaprenyl diphosphate [cytoplasm]. Genes: wbbJ
- L-alanyl-gamma-D-glutamyl-meso-diaminopimelate hydrolase (LADGMDH): L-alanyl-gamma-D-glutamyl-meso-2,6-diaminoheptanedioate + H2O => H(+) + L-alanyl-D-glutamate + meso-2,6-diaminopimelate [cytoplasm]. Genes: mpaA
- Quinol monooxygenase (menaquinol 8) (QMO3): Menaquinol 8 + 2 O2 => 2 superoxide + MK-8 + 2 H(+) [cytoplasm]. Genes: ygiN
- FMNH2-dependent monooxygenase (ethanesulfonate) (FDMO3): FMNH2 + H(+) + ethane-1-sulfonate + O2 => FMN + sulfite + acetaldehyde + H2O [cytoplasm]. Genes: ssuD
- FMNH2-dependent monooxygenase (sulfoacetate) (FDMO6): FMNH2 + sulfoacetate + H(+) + O2 => FMN + glyoxylate + sulfite + H2O [cytoplasm]. Genes: ssuD
- 2-dehydro-L-gulonate reductase (NADH) (2DGULRx): 2-Dehydro-L-gulonate + NADH => L-idonate + NAD(+) [cytoplasm]. Genes: ghrB
- 2-dehydro-L-gulonate reductase (NADPH) (2DGULRy): 2-Dehydro-L-gulonate + NADPH => L-idonate + NADP(+) [cytoplasm]. Genes: ghrB
- Aldose reductase (acetol) (ALR4x): NADH + hydroxyacetone => (R)-Propane-1,2-diol + NAD(+) [cytoplasm]. Genes: gldA
- L-aspartate oxidase (ASPO3): L-aspartate + ubiquinone-8 => ubiquinol-8 + Iminoaspartate + H(+) [cytoplasm]. Genes: nadB
- L-aspartate oxidase (ASPO4): L-aspartate + MK-8 => Menaquinol 8 + Iminoaspartate + H(+) [cytoplasm]. Genes: nadB
- Dihydroorotic acid (menaquinone-8) (DHORD5): (S)-dihydroorotate + MK-8 => Menaquinol 8 + orotate [cytoplasm]. Genes: pyrD
- Dimethyl sulfoxide reductase (Menaquinol 8) (DMSOR1): Menaquinol 8 + dimethyl sulfoxide => MK-8 + dimethyl sulfide + H2O [cytoplasm]. Genes: (dmsA and dmsB and dmsC) or (ynfE and ynfF and ynfG and ynfH)
- Fumarate reductase (FRD2): Menaquinol 8 + fumarate => MK-8 + succinate [cytoplasm]. Genes: frdA and frdB and frdC and frdD
- Glycerol-3-phosphate dehydrogenase (menaquinone-8) (G3PD6): MK-8 + sn-glycerol 3-phosphate => Menaquinol 8 + dihydroxyacetone phosphate [cytoplasm]. Genes: glpA and glpB and glpC
- 2-acyl-glycerophospho-ethanolamine acyltransferase (n-C12:0) (2AGPEAT120): ATP + 2-dodecanoyl-sn-glycero-3-phosphoethanolamine + dodecanoate => diphosphate + AMP + 1,2-didodecanoyl-sn-glycero-3-phosphoethanolamine [cytoplasm]. Genes: aas
- 2-acyl-glycerophospho-ethanolamine acyltransferase (n-C14:0) (2AGPEAT140): ATP + tetradecanoate + PE(0:0/14:0) => diphosphate + AMP + Phosphatidylethanolamine (ditetradecanoyl, n-C14:0) [cytoplasm]. Genes: aas
- 2-acyl-glycerophospho-ethanolamine acyltransferase (n-C14:1) (2AGPEAT141): (9E)-tetradecenoic acid + 2-Acyl-sn-glycero-3-phosphoethanolamine (n-C14:1) + ATP => diphosphate + AMP + Phosphatidylethanolamine (ditetradec-7-enoyl, n-C14:1) [cytoplasm]. Genes: aas
- 2-acyl-glycerophospho-ethanolamine acyltransferase (n-C16:1) (2AGPEAT161): (9Z)-hexadecenoate + ATP + 2-Acyl-sn-glycero-3-phosphoethanolamine (n-C16:1) => diphosphate + AMP + Phosphatidylethanolamine (dihexadec-9enoyl, n-C16:1) [cytoplasm]. Genes: aas
- 2-acyl-glycerophospho-ethanolamine acyltransferase (n-C18:1) (2AGPEAT181): (9Z)-octadecenoate + ATP + 2-Acyl-sn-glycero-3-phosphoethanolamine (n-C18:1) => diphosphate + AMP + Phosphatidylethanolamine (dioctadec-11-enoyl, n-C18:1) [cytoplasm]. Genes: aas
- 2-acyl-glycerophospho-glycerol acyltransferase (n-C12:0) (2AGPGAT120): ATP + 2-Acyl-sn-glycero-3-phosphoglycerol (n-C12:0) + dodecanoate => diphosphate + AMP + dilauroyl phosphatidylglycerol [cytoplasm]. Genes: aas
- 2-acyl-glycerophospho-glycerol acyltransferase (n-C14:0) (2AGPGAT140): ATP + 2-tetradecanoyl-sn-glycero-3-phospho-(1'-sn-glycerol) + tetradecanoate => diphosphate + AMP + Phosphatidylglycerol (ditetradecanoyl, n-C14:0) [cytoplasm]. Genes: aas
- 2-acyl-glycerophospho-glycerol acyltransferase (n-C14:1) (2AGPGAT141): (9E)-tetradecenoic acid + ATP + 2-Acyl-sn-glycero-3-phosphoglycerol (n-C14:1) => diphosphate + AMP + Phosphatidylglycerol (ditetradec-7-enoyl, n-C14:1) [cytoplasm]. Genes: aas
- 2-acyl-glycerophospho-glycerol acyltransferase (n-C16:0) (2AGPGAT160): hexadecanoate + ATP + 2-hexadecanoyl-sn-glycero-3-phospho-(1'-sn-glycerol) => diphosphate + AMP + dipalmitoyl phosphatidylglycerol [cytoplasm]. Genes: aas
- 2-acyl-glycerophospho-glycerol acyltransferase (n-C16:1) (2AGPGAT161): (9Z)-hexadecenoate + ATP + 2-Acyl-sn-glycero-3-phosphoglycerol (n-C16:1) => diphosphate + AMP + Phosphatidylglycerol (dihexadec-9-enoyl, n-C16:1) [cytoplasm]. Genes: aas
- 2-acyl-glycerophospho-glycerol acyltransferase (n-C18:0) (2AGPGAT180): ATP + octadecanoate + 2-Acyl-sn-glycero-3-phosphoglycerol (n-C18:0) => diphosphate + AMP + distearoyl phosphatidylglycerol [cytoplasm]. Genes: aas
- 2-acyl-glycerophospho-glycerol acyltransferase (n-C18:1) (2AGPGAT181): (9Z)-octadecenoate + ATP + 2-Acyl-sn-glycero-3-phosphoglycerol (n-C18:1) => diphosphate + AMP + Phosphatidylglycerol (dioctadec-11-enoyl, n-C18:1) [cytoplasm]. Genes: aas
- 2-dehydro-D-gluconate reductase (NADH) (2DGLCNRx): NADH + 2-dehydro-D-gluconate + H(+) => D-gluconate + NAD(+) [cytoplasm]. Genes: ghrB
- Acyl-[acyl-carrier-protein] synthetase (n-C16:1) (AACPS4): (9Z)-hexadecenoate + ATP + acyl carrier protein => diphosphate + AMP + Cis-hexadec-9-enoyl-[acyl-carrier protein] (n-C16:1) [cytoplasm]. Genes: aas and acpP
- Acyl-[acyl-carrier-protein] synthetase (n-C18:1) (AACPS5): (9Z)-octadecenoate + ATP + acyl carrier protein => diphosphate + AMP + Cis-octadec-11-enoyl-[acyl-carrier protein] (n-C18:1) [cytoplasm]. Genes: aas and acpP
- Alpha-amylase (periplasm) (AAMYLpp): 1,4-alpha-D-glucan => alpha-maltohexaose [periplasmic space]. Genes: malS
- Alpha-amylase (AAMYL): 1,4-alpha-D-glucan => alpha-maltohexaose [cytoplasm]. Genes: amyA
- Apolipoprotein N-acyltransferase (phosphatidylglycerol, periplasm) (ALPATG160pp): dipalmitoyl phosphatidylglycerol + apolipoprotein => 2-hexadecanoyl-sn-glycero-3-phospho-(1'-sn-glycerol) + Lipoprotein [periplasmic space]. Genes: lnt and lpp
- Biotin sulfoxide reductase (BSORx): NADH + H(+) + biotinate sulfoxide => NAD(+) + biotin + H2O [cytoplasm]. Genes: bisC
- Biotin sulfoxide reductase (BSORy): NADPH + H(+) + biotinate sulfoxide => NADP(+) + biotin + H2O [cytoplasm]. Genes: bisC
- Cardiolipin hydrolase (periplasm, n-C12:0) (CLPNH120pp): H(+) + Cardiolipin (tetradodecanoyl, n-C12:0) + H2O => dilauroyl phosphatidylglycerol + 1,2-didodecanoyl-sn-glycerol 3-phosphate [periplasmic space]
- Cardiolipin hydrolase (periplasm, n-C14:0) (CLPNH140pp): Cardiolipin (tetratetradecanoyl, n-C14:0) + H2O => Phosphatidylglycerol (ditetradecanoyl, n-C14:0) + H(+) + dimyristoyl phosphatidic acid [periplasmic space]
- Cardiolipin hydrolase (periplasm, n-C14:1) (CLPNH141pp): Cardiolipin (tetratetradec-7-enoyl, n-C14:1) + H2O => Phosphatidylglycerol (ditetradec-7-enoyl, n-C14:1) + 1,2-ditetradec-7-enoyl-sn-glycerol 3-phosphate [periplasmic space]
- Cardiolipin hydrolase (periplasm, n-C16:1) (CLPNH161pp): Cardiolipin (tetrahexadec-9-enoyl, n-C16:1) + H2O => Phosphatidylglycerol (dihexadec-9-enoyl, n-C16:1) + 1,2-dihexadec-9-enoyl-sn-glycerol 3-phosphate [periplasmic space]
- Cardiolipin hydrolase (periplasm, n-C18:0) (CLPNH180pp): 2 H(+) + Cardiolipin (tetraoctadecanoyl, n-C18:0) + H2O => 3-(Phosphonooxy)-1,2-propanediyl dioctadecanoate + distearoyl phosphatidylglycerol [periplasmic space]
- Cardiolipin hydrolase (periplasm, n-C18:1) (CLPNH181pp): Cardiolipin (tetraoctadec-11-enoyl, n-C18:1) + H2O => Phosphatidylglycerol (dioctadec-11-enoyl, n-C18:1) + 1,2-dioctadec-11-enoyl-sn-glycerol 3-phosphate [periplasmic space]
- Cardiolipin synthase (periplasmic, n-C12:0) (CLPNS120pp): 2 dilauroyl phosphatidylglycerol <=> 2 H(+) + Cardiolipin (tetradodecanoyl, n-C12:0) + glycerol [periplasmic space]. Genes: clsA or clsB
- Cardiolipin synthase (periplasmic, n-C14:0) (CLPNS140pp): 2 Phosphatidylglycerol (ditetradecanoyl, n-C14:0) <=> Cardiolipin (tetratetradecanoyl, n-C14:0) + glycerol [periplasmic space]. Genes: clsA or clsB
- Cardiolipin synthase (periplasmic, n-C14:1) (CLPNS141pp): 2 Phosphatidylglycerol (ditetradec-7-enoyl, n-C14:1) <=> Cardiolipin (tetratetradec-7-enoyl, n-C14:1) + glycerol [periplasmic space]. Genes: clsA or clsB
- Cardiolipin synthase (periplasmic, n-C16:1) (CLPNS161pp): Cardiolipin (tetrahexadec-9-enoyl, n-C16:1) + glycerol <=> 2 Phosphatidylglycerol (dihexadec-9-enoyl, n-C16:1) [periplasmic space]. Genes: clsA or clsB
- Cardiolipin synthase (periplasmic, n-C18:0) (CLPNS180pp): 2 distearoyl phosphatidylglycerol <=> 2 H(+) + Cardiolipin (tetraoctadecanoyl, n-C18:0) + glycerol [periplasmic space]. Genes: clsA or clsB
- Cardiolipin synthase (periplasmic, n-C18:1) (CLPNS181pp): 2 Phosphatidylglycerol (dioctadec-11-enoyl, n-C18:1) <=> Cardiolipin (tetraoctadec-11-enoyl, n-C18:1) + glycerol [periplasmic space]. Genes: clsA or clsB
- Crotonobetaine-CoA Ligase (CTBTCAL2): CoA + Crotonobetaine + ATP => ADP + crotonobetainyl-CoA + phosphate [cytoplasm]. Genes: caiC
- Diacylglycerol kinase (n-C18:0) (DAGK180): ATP + H(+) + 1,2-dioctadecanoylglycerol => ADP + 3-(Phosphonooxy)-1,2-propanediyl dioctadecanoate [cytoplasm]. Genes: dgkA
- 2,5-diketo-D-gluconate reductase (NADH) (DKGLCNR2x): NADH + H(+) + 2,5-didehydro-D-gluconate => NAD(+) + 5-dehydro-D-gluconate [cytoplasm]. Genes: ghrB
- Dimethyl sulfoxide reductase (Demethylmenaquinol 8) (DMSOR2): 2-demethylmenaquinol-8 + dimethyl sulfoxide => 2-demethylmenaquinone-8 + dimethyl sulfide + H2O [cytoplasm]. Genes: dmsA and dmsB and dmsC
- DsbC:glutathione thiotransferase (DSBCGT): 2 glutathione + Protein disulfide isomerase II (oxidized) => Protein disulfide isomerase II (reduced) + glutathione disulfide [periplasmic space]. Genes: dsbC
- DsbG:glutathione thiotransferase (DSBGGT): 2 glutathione + Periplasmic disulfide isomerase/thiol-disulphide oxidase (oxidized) => Periplasmic disulfide isomerase/thiol-disulphide oxidase (reduced) + glutathione disulfide [periplasmic space]. Genes: dsbG
- D-serine dehydrogenase (DSERDHr): NADP(+) + D-serine <=> NADPH + H(+) + 2-aminomalonate semialdehyde [cytoplasm]. Genes: ydfG
- Enterobacterial common antigen polymerase (periplasm) (ECAP1pp): 2 Undecaprenyl-diphospho N-acetylglucosamine-N-acetylmannosaminuronate-N-acetamido-4,6-dideoxy-D-galactose + 2 H(+) => (enterobacterial common antigen)x2 undecaprenyl-diphosphate + undecaprenyl diphosphate [periplasmic space]. Genes: wzyE and wzzE
- Endotoxin Synthesis (palmitoleoyl ACP) (EDTXS3): alpha-Kdo-(2->4)-alpha-Kdo-(2->6)-lipid IVA (E. coli) + Cis-hexadec-9-enoyl-[acyl-carrier protein] (n-C16:1) => acyl carrier protein + KDO(2)-lipid IV(A) with palmitoleoyl [cytoplasm]. Genes: lpxP
- Endotoxin Synthesis (myristoyl transferase) (EDTXS4): myristoyl-[acyl-carrier protein] + KDO(2)-lipid IV(A) with palmitoleoyl => acyl carrier protein + Cold adapted KDO(2)-lipid (A) [cytoplasm]. Genes: lpxM
- Enterochelin Esterase (Fe containing) (ENTERES2): Fe-enterobactin + 3 H2O => Fe(3+) + 3 N-(2,3-dihydroxybenzoyl)-L-serine [cytoplasm]. Genes: fes
- D-fructose 6-phosphate phosphatase (F6PP): beta-D-fructose 6-phosphate + H2O => beta-D-fructose + phosphate [cytoplasm]. Genes: ybiV
- Fatty-acid-CoA thioesterase (tetradecenoate) (FACOAE141): a tetradecenoyl-CoA (n-C14:1CoA) + H2O => (9E)-tetradecenoic acid + CoA + H(+) [cytoplasm]. Genes: tesB
- Fe-enterobactin reduction (Fe(III)-unloading) (FEENTERR1): FADH2 + 2 Fe-enterobactin => FAD + 2 Fe(2+) + 2 enterobactin [cytoplasm]
- Fe-enterobactin reduction (Fe(III)-unloading) (FEENTERR2): FMNH2 + 2 Fe-enterobactin => FMN + 2 Fe(2+) + 2 enterobactin [cytoplasm]
- Fe-enterobactin reduction (Fe(III)-unloading) (FEENTERR3): 4a,5-dihydroriboflavin + 2 Fe-enterobactin => 2 Fe(2+) + riboflavin + 2 enterobactin [cytoplasm]
- Enterobactin Fe(III) binding (spontaneous) (FEENTERexs): Fe(3+) + enterobactin => Fe-enterobactin [extracellular region]. Genes: s0001
- Fructoselysine Kinase (FRULYSK): ATP + N(6)-(D-fructosyl)-L-lysine => ADP + Fructoselysine Phosphate [cytoplasm]. Genes: frlD
